Pathway: Phosphotransferase system (PTS) - Pseudomonas viridinivis
KEGG pathway pvii02060
Organism: Pseudomonas viridinivis (Prokaryotes > Bacteria > other Gammaproteobacteria > Pseudomonas)
Genes are placed on KEGG's reference pathway by orthology. The organism may not use every step.
Only part of this genome's gene assignments is listed here.
Class: Environmental Information Processing > Membrane transport

Interactions and regulation (reference wiring, genes placed by orthology)
* Key: -> activation, -| inhibition, => induced expression, =| repressed expression, --- binding, -+- dissociation, ..> indirect effect, -/- lost interaction, ... state change.
* pfkB is linked to beta-D-Fructose 1,6-bisphosphate (relation type not given)
* Nitrogen is linked to ptsN (relation type not given)

Genes
* pfkB (AABC73_24180): 1-phosphofructokinase [K00882; EC 2.7.1.56]
* ptsN (AABC73_24030): nitrogen PTS system EIIA component [K02806; EC 2.7.1.-]
* ptsP (AABC73_24185): multiphosphoryl transfer protein [K23993; EC 2.7.3.9, 2.7.1.202]
